Cell cycle organisation > cytokinesis > preprophase microtubule organization > TON1-TRM-PP2A (TTP) preprophase band formation complex > catalytic component PP2A-phosphatase
Elaeis guineensis, MapMan bin assignment (PLAZA 5.0)

Identifier: 13.4.1.2.3
Parent bin: Cell cycle organisation > cytokinesis > preprophase microtubule organization > TON1-TRM-PP2A (TTP) preprophase band formation complex

Genes assigned to this bin (4):
- p5.00_sc00001_p0021
- p5.00_sc00027_p0148
- p5.00_sc00028_p0037
- p5.00_sc00136_p0051
